Organism: Gossypium hirsutum
Source: MapMan bin assignment (PLAZA 5.0)

Genes assigned to this bin (2):
- Gohir.A13G185900
- Gohir.D13G192600

MapMan bin: DNA damage response > DNA repair polymerase activities > DNA polymerase theta (TEB)
Identifier: 14.2.2
Parent bin: DNA damage response > DNA repair polymerase activities
